A KEGG organism pathway
Organism: Deinococcus rubellus (Prokaryotes > Bacteria > Deinococcota > Deinococcus)
Genes are placed on KEGG's reference pathway by orthology. The organism may not use every step.

[Reactions]
Selenate => Adenylyl selenate. ATP + Selenate <=> Diphosphate + Adenylyl selenate (R04929, EC 2.7.7.4). Catalysed by sulfate adenylyltransferase: sat (N0D28_14200).
L-Selenocystathionine => Selenohomocysteine. L-Selenocystathionine + H2O <=> Selenohomocysteine + Ammonia + Pyruvate (R04941, EC 4.4.1.13). Catalysed by cysteine-S-conjugate beta-lyase: N0D28_11565.
Selenohomocysteine => L-Selenomethionine. Selenohomocysteine + 5-Methyltetrahydropteroyltri-L-glutamate <=> L-Selenomethionine + Tetrahydropteroyltri-L-glutamate (R09365, EC 2.1.1.13). Catalysed by 5-methyltetrahydrofolate--homocysteine methyltransferase: metH (N0D28_14230).
L-Selenomethionine => Selenomethionyl-tRNA(Met). ATP + L-Selenomethionine + tRNA(Met) <=> AMP + Diphosphate + Selenomethionyl-tRNA(Met) (R04773, EC 6.1.1.10). Catalysed by methionyl-tRNA synthetase: metG (N0D28_08985).
Selenite => Hydrogen selenide. Hydrogen selenide + 3 NADP+ + 3 H2O <=> Selenite + 3 NADPH + 5 H+ (R03596, EC 1.8.1.9). Catalysed by thioredoxin reductase (NADPH): trxB (N0D28_11555).
Methylselenic acid => Methaneselenol. 2 NADPH + 2 H+ + Methylselenic acid <=> 2 NADP+ + 2 H2O + Methaneselenol (R09372, EC 1.8.1.9). Catalysed by thioredoxin reductase (NADPH): trxB.

Name of this pathway: Selenocompound metabolism - Deinococcus rubellus
KEGG pathway drb00450
Class: Metabolism > Metabolism of other amino acids
